Pathway: Pentose phosphate pathway - Qipengyuania xiapuensis
KEGG pathway qxi00030
Organism: Qipengyuania xiapuensis (Prokaryotes > Bacteria > Alphaproteobacteria > Qipengyuania)
Genes are placed on KEGG's reference pathway by orthology. The organism may not use every step.
Only part of this genome's gene assignments is listed here.
Class: Metabolism > Carbohydrate metabolism

Pentose phosphate pathway, non-oxidative phase, fructose-6P => ribose-5P (module M00007, complete in this genome):
(1) D-Fructose 6-phosphate + D-Glyceraldehyde 3-phosphate <=> D-Erythrose 4-phosphate + D-Xylulose 5-phosphate (R01067, EC 2.2.1.1). Catalysed by transketolase: tkt (K3162_13025).
(2) D-Erythrose 4-phosphate + D-Fructose 6-phosphate <=> Sedoheptulose 7-phosphate + D-Glyceraldehyde 3-phosphate. Sedoheptulose 7-phosphate + D-Glyceraldehyde 3-phosphate <=> D-Erythrose 4-phosphate + D-Fructose 6-phosphate (R08575, EC 2.2.1.2). Catalysed by transaldolase: fsa (K3162_12320).
(3) Sedoheptulose 7-phosphate + D-Glyceraldehyde 3-phosphate <=> D-Ribose 5-phosphate + D-Xylulose 5-phosphate (R01641, EC 2.2.1.1). Catalysed by transketolase: tkt.
(4) D-Xylulose 5-phosphate <=> D-Ribulose 5-phosphate. D-Ribulose 5-phosphate <=> D-Xylulose 5-phosphate (R01529, EC 5.1.3.1). Catalysed by ribulose-phosphate 3-epimerase: rpe (K3162_07955).
(5) D-Ribulose 5-phosphate <=> D-Ribose 5-phosphate. D-Ribose 5-phosphate <=> D-Ribulose 5-phosphate (R01056, EC 5.3.1.6). Catalysed by ribose 5-phosphate isomerase B: rpiB (K3162_02050).

Entner-Doudoroff pathway, glucose-6P => glyceraldehyde-3P + pyruvate (module M00008, complete in this genome):
(1) beta-D-Glucose 6-phosphate => D-Glucono-1,5-lactone 6-phosphate. beta-D-Glucose 6-phosphate + NADP+ <=> D-Glucono-1,5-lactone 6-phosphate + NADPH + H+ (R02736, EC 1.1.1.363, 1.1.1.49). Catalysed by glucose-6-phosphate 1-dehydrogenase: zwf (K3162_11060).
(2) D-Glucono-1,5-lactone 6-phosphate => 6-Phospho-D-gluconate. Reaction R02035.
(3) 6-Phospho-D-gluconate => 2-Dehydro-3-deoxy-6-phospho-D-gluconate. 6-Phospho-D-gluconate <=> 2-Dehydro-3-deoxy-6-phospho-D-gluconate + H2O (R02036, EC 4.2.1.12). Catalysed by phosphogluconate dehydratase: edd (K3162_11055).
(4) 2-Dehydro-3-deoxy-6-phospho-D-gluconate <=> D-Glyceraldehyde 3-phosphate + Pyruvate (R05605, EC 4.1.2.14). Catalysed by 2-dehydro-3-deoxyphosphogluconate aldolase / (4S)-4-hydroxy-2-oxoglutarate aldolase: eda (K3162_11045).

Pentose phosphate pathway (Pentose phosphate cycle) (module M00004, partly present):
(1) beta-D-Glucose 6-phosphate => D-Glucono-1,5-lactone 6-phosphate. Reaction R02736 (zwf), as in step 1 of module M00008. Alternatively: beta-D-Glucose 6-phosphate + NAD+ <=> D-Glucono-1,5-lactone 6-phosphate + NADH + H+ (R10907, EC 1.1.1.363). Catalysed by glucose-6-phosphate 1-dehydrogenase: zwf.
(2) D-Glucono-1,5-lactone 6-phosphate => 6-Phospho-D-gluconate. Reaction R02035.
(3) 6-Phospho-D-gluconate => D-Ribulose 5-phosphate. Reaction R01528 or R10221.
(4) D-Ribulose 5-phosphate <=> D-Xylulose 5-phosphate. Reaction R01529 (rpe), as in step 4 of module M00007.
(5) From the product of step 3: D-Ribulose 5-phosphate <=> D-Ribose 5-phosphate. Reaction R01056 (rpiB), as in step 5 of module M00007.
(6) D-Ribose 5-phosphate + D-Xylulose 5-phosphate <=> Sedoheptulose 7-phosphate + D-Glyceraldehyde 3-phosphate. Reaction R01641 (tkt), as in step 3 of module M00007.
(7) Sedoheptulose 7-phosphate + D-Glyceraldehyde 3-phosphate <=> D-Erythrose 4-phosphate + D-Fructose 6-phosphate. Reaction R08575 (fsa), as in step 2 of module M00007.
(8) D-Erythrose 4-phosphate + D-Xylulose 5-phosphate <=> D-Fructose 6-phosphate + D-Glyceraldehyde 3-phosphate. Reaction R01067 (tkt), as in step 1 of module M00007.
(9) D-Fructose 6-phosphate <=> alpha-D-Glucose 6-phosphate. alpha-D-Glucose 6-phosphate <=> D-Fructose 6-phosphate (R13199, EC 5.3.1.9). Catalysed by glucose-6-phosphate isomerase: pgi (K3162_12760).
(10) alpha-D-Glucose 6-phosphate <=> beta-D-Glucose 6-phosphate (R02739, EC 5.3.1.9). Catalysed by glucose-6-phosphate isomerase: pgi.

Further reactions:
  D-Fructose 6-phosphate <=> D-Fructose 1,6-bisphosphate. Diphosphate + D-Fructose 6-phosphate <=> Orthophosphate + D-Fructose 1,6-bisphosphate (R00764, EC 2.7.1.90). Catalysed by diphosphate-dependent phosphofructokinase: K3162_11355.
  D-Fructose 1,6-bisphosphate => D-Fructose 6-phosphate. D-Fructose 1,6-bisphosphate + H2O <=> D-Fructose 6-phosphate + Orthophosphate (R00762, EC 3.1.3.11). Catalysed by fructose-1,6-bisphosphatase II / sedoheptulose-1,7-bisphosphatase: glpX (K3162_09015).
  alpha-D-Glucose 6-phosphate <=> beta-D-Fructose 6-phosphate (R02740, EC 5.3.1.9). Catalysed by glucose-6-phosphate isomerase: pgi.

Modules complete in this genome:
  Pentose phosphate pathway, non-oxidative phase, fructose-6P => ribose-5P (M00007)
  Entner-Doudoroff pathway, glucose-6P => glyceraldehyde-3P + pyruvate (M00008)
